Organism: Chondrus crispus

Inferred computationally, by protein orthology, from the curated rice pathway; names of forms and residue numbers follow that pathway's proteins.

Steps:

Reaction 1: thiosulfate+hydrogen cyanide->sulfite+thiocyanate
Reaction: HCN + thiosulfate => H2SO3 + thiocyanate
Takes place in: cytosol
Catalysed by: CHC_T00008822001, thiosulfate-cyanide sulfurtransferase activity (EC 2.8.1.1)
Where:
  HCN = hydrogen cyanide
  H2SO3 = sulfurous acid

Genes (1): CHC_T00008822001

These steps make up the pathway: Thiosulfate disproportionation III (rhodanese)
Plant Reactome R-CCR-1119581; GO: sulfur compound metabolic process (GO:0006790)

Part of: Inorganic nutrients metabolism